Glyoxylate and dicarboxylate metabolism - Neisseria animalis
KEGG pathway naq00630
Organism: Neisseria animalis (Prokaryotes > Bacteria > Betaproteobacteria > Neisseria)
The steps and any description are KEGG's general ones. This genome's genes are matched to them by orthology.
Class: Metabolism > Carbohydrate metabolism

Glyoxylate cycle (module M00012, partly present):
1. Acetyl-CoA + Oxaloacetate <=> Citrate. Citrate + CoA <=> Acetyl-CoA + H2O + Oxaloacetate (R00351, EC 2.3.3.1, 2.3.3.5). Catalysed by citrate synthase: gltA (D0T90_02230); 2-methylcitrate synthase: D0T90_01665.
2. Citrate <=> cis-Aconitate. Citrate <=> cis-Aconitate + H2O (R01325, EC 4.2.1.3). Catalysed by aconitate hydratase 2 / 2-methylisocitrate dehydratase: acnB (D0T90_07855).
3. cis-Aconitate <=> Isocitrate. Isocitrate <=> cis-Aconitate + H2O (R01900, EC 4.2.1.3). Catalysed by aconitate hydratase 2 / 2-methylisocitrate dehydratase: acnB.
4. Isocitrate => Glyoxylate. Reaction R00479. No gene is listed for this step.
5. Acetyl-CoA + Glyoxylate => (S)-Malate. Reaction R00472 or R00473 then R10612. No gene is listed for this step.
6. (S)-Malate <=> Oxaloacetate. (S)-Malate + NAD+ <=> Oxaloacetate + NADH + H+ (R00342, EC 1.1.1.37). Catalysed by malate dehydrogenase: D0T90_01030.

Further reactions:
2-Phosphoglycolate => Glycolate. 2-Phosphoglycolate + H2O <=> Glycolate + Orthophosphate (R01334, EC 3.1.3.18). Catalysed by phosphoglycolate phosphatase: D0T90_02000, D0T90_04380.
Hydrogen peroxide => Oxygen. 2 Hydrogen peroxide <=> Oxygen + 2 H2O (R00009, EC 1.11.1.6). Catalysed by catalase: D0T90_02905.
Glycine => L-Serine. 5,10-Methylenetetrahydrofolate + Glycine + H2O <=> Tetrahydrofolate + L-Serine (R00945, EC 2.1.2.1). Catalysed by glycine hydroxymethyltransferase: D0T90_01435.
Hydroxypyruvate => D-Glycerate. D-Glycerate + NAD+ <=> Hydroxypyruvate + NADH + H+ (R01388, EC 1.1.1.29). Catalysed by glycerate dehydrogenase: D0T90_04800.
Glycine => Ammonia. Glycine + Tetrahydrofolate + NAD+ <=> 5,10-Methylenetetrahydrofolate + Ammonia + CO2 + NADH + H+ (R01221, EC 1.4.1.27). Catalysed by glycine cleavage system P protein (glycine dehydrogenase): gcvP (D0T90_06690); dihydrolipoyl dehydrogenase: lpdA (D0T90_02215), D0T90_08540, lpdA (D0T90_09980); glycine cleavage system T protein (aminomethyltransferase): gcvT (D0T90_06665); glycine cleavage system H protein: gcvH (D0T90_06670).
Glycolate <=> Glyoxylate. Glycolate + NAD+ <=> Glyoxylate + NADH + H+ (R00717, EC 1.1.1.29). Catalysed by glycerate dehydrogenase: D0T90_04800.
L-Glutamate => L-Glutamine. ATP + L-Glutamate + Ammonia <=> ADP + Orthophosphate + L-Glutamine (R00253, EC 6.3.1.2). Catalysed by glutamine synthetase: glnA (D0T90_03370).
D-Glycerate => 2-Phospho-D-glycerate. D-Glycerate + ATP <=> 2-Phospho-D-glycerate + ADP (R08572, EC 2.7.1.165). Catalysed by glycerate 2-kinase: D0T90_07860.
4-Hydroxy-2-oxoglutarate <=> Pyruvate + Glyoxylate (R00470, EC 4.1.3.42). Catalysed by 2-dehydro-3-deoxyphosphogluconate aldolase / (4S)-4-hydroxy-2-oxoglutarate aldolase: D0T90_07290.

Modules complete in this genome:
Glycine cleavage system (M00621)
